DNA replication in Varroa destructor

Class: Genetic information processing. Proteins placed by automatic annotation (unreviewed entries).

Member: ribonucleoside-diphosphate reductase (EC 1.17.4.1). Genes: LOC111252812 (A0A7M7KQ31)
  a 2'-deoxyribonucleoside 5'-diphosphate + [thioredoxin]-disulfide + H2O = a ribonucleoside 5'-diphosphate + [thioredoxin]-dithiol [RHEA:23252]
